One subsystem of EMBL GEMs Deinococcus ficus DSM 19119, a genome-scale metabolic model of Deinococcus ficus DSM 19119: 10 reactions and 12 genes.
The model file names no subsystems; reactions are grouped by the subsystem or pathway that their identifiers have in BiGG, VMH, KEGG or MetaCyc, so a group may be only a fragment of its pathway.

1. Alanine glyoxylate aminotransferase  irreversible, EC 2.6.1.44
   L-Alanine + Glyoxylate ⇌ Glycine + Pyruvate  (cytosol)
   Genes: WP_027461574.1

2. Glycine hydroxymethyltransferase, reversible, EC 2.1.2.1
   L-Serine + 5,6,7,8-Tetrahydrofolate ⇌ Glycine + H2O + 5,10-Methylenetetrahydrofolate  (cytosol)
   Genes: WP_081425899.1

3. Glycine C-acetyltransferase, EC 2.3.1.37
   Acetyl-CoA + Glycine ⇌ L-2-Amino-3-oxobutanoate + Coenzyme A  (cytosol)
   Genes: WP_027463333.1

4. D-serine dehydrogenase
   Nicotinamide adenine dinucleotide phosphate + D-Serine ⇌ 2-Aminomalonate semialdehyde + H+ + Nicotinamide adenine dinucleotide phosphate - reduced  (cytosol)
   Genes: WP_051308079.1

5. L-serine dehydrogenase, EC 1.1.1.276
   Nicotinamide adenine dinucleotide phosphate + L-Serine ⇌ 2-Aminomalonate semialdehyde + H+ + Nicotinamide adenine dinucleotide phosphate - reduced  (cytosol)
   Genes: WP_027463241.1 or WP_051308079.1

6. Glycerate kinase, EC 2.7.1.31
   ATP + (R)-Glycerate → D-Glycerate 2-phosphate + ADP + H+  (cytosol)
   Genes: WP_027462122.1

7. Phosphoglycerate dehydrogenase, EC 1.1.1.95
   3-Phospho-D-glycerate + Nicotinamide adenine dinucleotide → 3-Phosphohydroxypyruvate + H+ + Nicotinamide adenine dinucleotide - reduced  (cytosol)
   Genes: WP_051307381.1

8. Phosphoserine transaminase, EC 2.6.1.52
   3-Phosphohydroxypyruvate + L-Glutamate → 2-Oxoglutarate + O-Phospho-L-serine  (cytosol)

9. L-serine deaminase, EC 4.3.1.19
   L-Serine → Ammonium + Pyruvate  (cytosol)
   Genes: WP_027463025.1 or WP_027463083.1 or (WP_027461834.1 and WP_027462933.1)

10. L-threonine dehydrogenase, EC 1.1.1.103
   Nicotinamide adenine dinucleotide + L-Threonine → L-2-Amino-3-oxobutanoate + H+ + Nicotinamide adenine dinucleotide - reduced  (cytosol)
   Genes: WP_027461986.1

Subsystem: Glycine and Serine Metabolism